Regulon: Do004107.1 targets
Species: Dichanthelium oligosanthes
Database: PlantRegMap
Method: promoter scan with the factor's binding motif, no further support

Genes with the motif in their promoter (1832):
Do000001.1, Do000006.1, Do000032.1, Do000036.1, Do000067.1, Do000072.1, Do000097.1, Do000098.1, Do000100.1, Do000122.1, Do000125.1, Do000127.1, Do000141.1, Do000143.1, Do000149.1, Do000162.1, Do000167.1, Do000187.1, Do000192.1, Do000217.1, Do000235.1, Do000257.1, Do000278.1, Do000342.1, Do000346.1,
Do000371.1, Do000372.1, Do000419.1, Do000435.1, Do000436.1, Do000439.1, Do000450.1, Do000455.1, Do000459.1, Do000489.1, Do000498.1, Do000499.1, Do000502.1, Do000507.1, Do000543.1, Do000550.1, Do000555.1, Do000562.1, Do000574.1, Do000579.1, Do000625.1, Do000626.1, Do000693.1, Do000699.1, Do000729.1,
Do000731.1, Do000740.1, Do000796.1, Do000803.1, Do000808.1, Do000817.1, Do000821.1, Do000839.1, Do000876.1, Do000907.1, Do000944.1, Do000957.1, Do000958.1, Do000967.1, Do000983.1, Do001017.1, Do001019.1, Do001032.1, Do001050.1, Do001097.1, Do001104.1, Do001135.1, Do001136.1, Do001147.1, Do001168.1,
Do001180.1, Do001185.1, Do001210.1, Do001233.1, Do001264.1, Do001276.1, Do001298.1, Do001346.1, Do001347.1, Do001353.1, Do001369.1, Do001379.1, Do001384.1, Do001397.1, Do001406.1, Do001418.1, Do001425.1, Do001428.1, Do001442.1, Do001470.1, Do001472.1, Do001496.1, Do001503.1, Do001504.1, Do001509.1,
Do001584.1, Do001586.1, Do001619.1, Do001654.1, Do001662.1, Do001672.1, Do001691.1, Do001736.1, Do001741.1, Do001756.1, Do001772.1, Do001776.1, Do001789.1, Do001795.1, Do001804.1, Do001805.1, Do001816.1, Do001837.1, Do001849.1, Do001873.1, Do001884.1, Do001887.1, Do001890.1, Do001912.1, Do001927.1,
Do001946.1, Do001949.1, Do001969.1, Do001979.1, Do002000.1, Do002003.1, Do002010.1, Do002011.1, Do002023.1, Do002074.1, Do002088.1, Do002159.1, Do002190.1, Do002199.1, Do002225.1, Do002316.1, Do002318.1, Do002325.1, Do002366.1, Do002370.1, Do002399.1, Do002412.1, Do002416.1, Do002468.1, Do002469.1,
Do002498.1, Do002516.1, Do002530.1, Do002548.1, Do002588.1, Do002637.1, Do002657.1, Do002662.1, Do002666.1, Do002700.1, Do002709.1, Do002772.1, Do002778.1, Do002804.1, Do002806.1, Do002807.1, Do002848.1, Do002853.1, Do002870.1, Do002902.1, Do002908.1, Do002910.1, Do002918.1, Do002939.1, Do002945.1,
Do002956.1, Do002963.1, Do002978.1, Do002981.1, Do002997.1, Do002999.1, Do003013.1, Do003072.1, Do003081.1, Do003096.1, Do003172.1, Do003185.1, Do003241.1, Do003244.1, Do003265.1, Do003282.1, Do003296.1, Do003326.1, Do003339.1, Do003372.1, Do003400.1, Do003425.1, Do003432.1, Do003449.1, Do003451.1,
Do003461.1, Do003467.1, Do003475.1, Do003495.1, Do003502.1, Do003511.1, Do003528.1, Do003565.1, Do003604.1, Do003609.1, Do003611.1, Do003643.1, Do003648.1, Do003661.1, Do003707.1, Do003709.1, Do003710.1, Do003730.1, Do003733.1, Do003744.1, Do003750.1, Do003754.1, Do003770.1, Do003773.1, Do003776.1,
Do003795.1, Do003828.1, Do003890.1, Do003897.1, Do003903.1, Do003905.1, Do003913.1, Do003919.1, Do003949.1, Do003950.1, Do003968.1, Do003969.1, Do003974.1, Do003989.1, Do003990.1, Do004019.1, Do004045.1, Do004046.1, Do004057.1, Do004090.1, Do004095.1, Do004107.1, Do004109.1, Do004112.1, Do004114.1,
Do004117.1, Do004138.1, Do004170.1, Do004177.1, Do004199.1, Do004202.1, Do004208.1, Do004210.1, Do004212.1, Do004224.1, Do004261.1, Do004296.1, Do004307.1, Do004327.1, Do004345.1, Do004394.1, Do004407.1, Do004429.1, Do004457.1, Do004471.1, Do004484.1, Do004508.1, Do004527.1, Do004552.1, Do004562.1,
Do004575.1, Do004582.1, Do004592.1, Do004648.1, Do004650.1, Do004695.1, Do004726.1, Do004727.1, Do004732.1, Do004743.1, Do004787.1, Do004791.1, Do004792.1, Do004809.1, Do004828.1, Do004833.1, Do004848.1, Do004898.1, Do004901.1, Do004911.1, Do004924.1, Do004934.1, Do004935.1, Do004938.1, Do004945.1,
Do004979.1, Do004980.1, Do004987.1, Do005006.1, Do005011.1, Do005039.1, Do005069.1, Do005088.1, Do005090.1, Do005121.1, Do005134.1, Do005173.1, Do005190.1, Do005192.1, Do005212.1, Do005213.1, Do005236.1, Do005253.1, Do005254.1, Do005286.1, Do005298.1, Do005305.1, Do005317.1, Do005363.1, Do005368.1,
Do005387.1, Do005414.1, Do005427.1, Do005433.1, Do005454.1, Do005461.1, Do005501.1, Do005527.1, Do005532.1, Do005552.1, Do005567.1, Do005594.1, Do005596.1, Do005600.1, Do005609.1, Do005617.1, Do005629.1, Do005652.1, Do005653.1, Do005664.1, Do005688.1, Do005694.1, Do005702.1, Do005714.1, Do005723.1,
Do005744.1, Do005771.1, Do005796.1, Do005831.1, Do005832.1, Do005841.1, Do005849.1, Do005866.1, Do005889.1, Do005891.1, Do005892.1, Do005897.1, Do005912.1, Do005917.1, Do005938.1, Do005951.1, Do005958.1, Do005963.1, Do005997.1, Do006011.1, Do006024.1, Do006051.1, Do006057.1, Do006059.1, Do006062.1,
Do006073.1, Do006101.1, Do006104.1, Do006107.1, Do006112.1, Do006139.1, Do006158.1, Do006174.1, Do006281.1, Do006287.1, Do006303.1, Do006333.1, Do006335.1, Do006345.1, Do006351.1, Do006353.1, Do006363.1, Do006364.1, Do006366.1, Do006373.1, Do006420.1, Do006450.1, Do006467.1, Do006523.1, Do006544.1,
Do006561.1, Do006584.1, Do006613.1, Do006618.1, Do006623.1, Do006628.1, Do006640.1, Do006680.1, Do006683.1, Do006691.1, Do006692.1, Do006708.1, Do006717.1, Do006722.1, Do006745.1, Do006747.1, Do006764.1, Do006776.1, Do006777.1, Do006779.1, Do006790.1, Do006791.1, Do006810.1, Do006815.1, Do006824.1,
Do006828.1, Do006860.1, Do006887.1, Do006905.1, Do006942.1, Do006943.1, Do006957.1, Do007001.1, Do007007.1, Do007020.1, Do007039.1, Do007059.1, Do007072.1, Do007079.1, Do007104.1, Do007109.1, Do007110.1, Do007128.1, Do007145.1, Do007174.1, Do007237.1, Do007241.1, Do007245.1, Do007297.1, Do007303.1,
Do007319.1, Do007322.1, Do007326.1, Do007332.1, Do007340.1, Do007346.1, Do007360.1, Do007367.1, Do007382.1, Do007407.1, Do007411.1, Do007426.1, Do007469.1, Do007474.1, Do007477.1, Do007481.1, Do007512.1, Do007516.1, Do007525.1, Do007544.1, Do007551.1, Do007586.1, Do007590.1, Do007592.1, Do007615.1,
Do007632.1, Do007645.1, Do007662.1, Do007700.1, Do007705.1, Do007773.1, Do007774.1, Do007775.1, Do007778.1, Do007781.1, Do007792.1, Do007793.1, Do007796.1, Do007797.1, Do007826.1, Do007838.1, Do007871.1, Do007872.1, Do007891.1, Do007894.1, Do007911.1, Do007948.1, Do007951.1, Do007987.1, Do008001.1,
Do008016.1, Do008022.1, Do008035.1, Do008052.1, Do008110.1, Do008126.1, Do008147.1, Do008187.1, Do008194.1, Do008204.1, Do008253.1, Do008273.1, Do008277.1, Do008296.1, Do008302.1, Do008322.1, Do008339.1, Do008348.1, Do008352.1, Do008394.1, Do008395.1, Do008403.1, Do008410.1, Do008415.1, Do008434.1,
Do008441.1, Do008471.1, Do008472.1, Do008501.1, Do008504.1, Do008507.1, Do008526.1, Do008534.1, Do008536.1, Do008575.1, Do008576.1, Do008583.1, Do008639.1, Do008683.1, Do008701.1, Do008717.1, Do008722.1, Do008736.1, Do008740.1, Do008776.1, Do008777.1, Do008790.1, Do008811.1, Do008812.1, Do008815.1,
Do008840.1, Do008841.1, Do008848.1, Do008872.1, Do008886.1, Do008890.1, Do008921.1, Do008929.1, Do008972.1, Do008979.1, Do009011.1, Do009016.1, Do009055.1, Do009066.1, Do009067.1, Do009091.1, Do009097.1, Do009108.1, Do009113.1, Do009117.1, Do009118.1, Do009119.1, Do009153.1, Do009154.1, Do009164.1,
Do009193.1, Do009244.1, Do009251.1, Do009264.1, Do009294.1, Do009296.1, Do009297.1, Do009310.1, Do009322.1, Do009332.1, Do009333.1, Do009367.1, Do009368.1, Do009373.1, Do009389.1, Do009397.1, Do009458.1, Do009464.1, Do009472.1, Do009476.1, Do009487.1, Do009519.1, Do009528.1, Do009540.1, Do009556.1,
Do009558.1, Do009601.1, Do009618.1, Do009623.1, Do009641.1, Do009644.1, Do009647.1, Do009649.1, Do009667.1, Do009669.1, Do009682.1, Do009729.1, Do009762.1, Do009784.1, Do009785.1, Do009791.1, Do009802.1, Do009821.1, Do009868.1, Do009903.1, Do009925.1, Do009960.1, Do009961.1, Do009962.1, Do009966.1,
Do009981.1, Do009998.1, Do010012.1, Do010038.1, Do010039.1, Do010063.1, Do010064.1, Do010091.1, Do010115.1, Do010121.1, Do010125.1, Do010127.1, Do010137.1, Do010160.1, Do010169.1, Do010170.1, Do010189.1, Do010191.1, Do010196.1, Do010200.1, Do010213.1, Do010230.1, Do010232.1, Do010237.1, Do010252.1,
Do010338.1, Do010341.1, Do010370.1, Do010425.1, Do010438.1, Do010452.1, Do010468.1, Do010494.1, Do010498.1, Do010519.1, Do010545.1, Do010561.1, Do010583.1, Do010596.1, Do010598.1, Do010616.1, Do010625.1, Do010631.1, Do010633.1, Do010651.1, Do010660.1, Do010692.1, Do010708.1, Do010711.1, Do010715.1,
Do010744.1, Do010772.1, Do010782.1, Do010804.1, Do010806.1, Do010838.1, Do010840.1, Do010845.1, Do010863.1, Do010877.1, Do010906.1, Do010930.1, Do010937.1, Do010959.1, Do010960.1, Do010990.1, Do011003.1, Do011019.1, Do011025.1, Do011043.1, Do011045.1, Do011077.1, Do011079.1, Do011081.1, Do011144.1,
Do011156.1, Do011164.1, Do011165.1, Do011173.1, Do011176.1, Do011204.1, Do011231.1, Do011252.1, Do011256.1, Do011286.1, Do011319.1, Do011329.1, Do011342.1, Do011371.1, Do011390.1, Do011395.1, Do011419.1, Do011437.1, Do011440.1, Do011444.1, Do011451.1, Do011464.1, Do011503.1, Do011516.1, Do011525.1,
Do011563.1, Do011576.1, Do011592.1, Do011606.1, Do011613.1, Do011654.1, Do011655.1, Do011660.1, Do011728.1, Do011756.1, Do011798.1, Do011834.1, Do011844.1, Do011856.1, Do011887.1, Do011913.1, Do011917.1, Do011927.1, Do011944.1, Do011984.1, Do011992.1, Do012022.1, Do012023.1, Do012059.1, Do012080.1,
Do012095.1, Do012119.1, Do012122.1, Do012128.1, Do012143.1, Do012185.1, Do012195.1, Do012200.1, Do012226.1, Do012237.1, Do012238.1, Do012287.1, Do012333.1, Do012336.1, Do012341.1, Do012343.1, Do012350.1, Do012362.1, Do012392.1, Do012406.1, Do012427.1, Do012461.1, Do012462.1, Do012480.1, Do012487.1,
Do012542.1, Do012551.1, Do012554.1, Do012581.1, Do012583.1, Do012674.1, Do012676.1, Do012713.1, Do012731.1, Do012733.1, Do012762.1, Do012766.1, Do012775.1, Do012793.1, Do012796.1, Do012817.1, Do012858.1, Do012906.1, Do012910.1, Do012916.1, Do012926.1, Do012928.1, Do012941.1, Do012957.1, Do012962.1,
Do013006.1, Do013021.1, Do013033.1, Do013035.1, Do013072.1, Do013091.1, Do013102.1, Do013147.1, Do013152.1, Do013155.1, Do013160.1, Do013167.1, Do013240.1, Do013270.1, Do013289.1, Do013313.1, Do013370.1, Do013409.1, Do013410.1, Do013420.1, Do013445.1, Do013449.1, Do013450.1, Do013497.1, Do013500.1,
Do013533.1, Do013541.1, Do013554.1, Do013565.1, Do013598.1, Do013599.1, Do013616.1, Do013619.1, Do013620.1, Do013630.1, Do013650.1, Do013709.1, Do013742.1, Do013748.1, Do013752.1, Do013757.1, Do013760.1, Do013791.1, Do013798.1, Do013805.1, Do013813.1, Do013823.1, Do013824.1, Do013854.1, Do013866.1,
Do013886.1, Do013909.1, Do013918.1, Do013926.1, Do013931.1, Do013970.1, Do013991.1, Do014004.1, Do014015.1, Do014024.1, Do014033.1, Do014049.1, Do014082.1, Do014094.1, Do014096.1, Do014130.1, Do014145.1, Do014162.1, Do014169.1, Do014201.1, Do014202.1, Do014206.1, Do014223.1, Do014244.1, Do014254.1,
Do014269.1, Do014277.1, Do014296.1, Do014345.1, Do014357.1, Do014374.1, Do014382.1, Do014431.1, Do014471.1, Do014496.1, Do014500.1, Do014501.1, Do014505.1, Do014512.1, Do014513.1, Do014526.1, Do014537.1, Do014564.1, Do014590.1, Do014612.1, Do014617.1, Do014621.1, Do014659.1, Do014678.1, Do014697.1,
Do014704.1, Do014721.1, Do014738.1, Do014746.1, Do014751.1, Do014757.1, Do014772.1, Do014815.1, Do014822.1, Do014843.1, Do014866.1, Do014870.1, Do014904.1, Do014907.1, Do014945.1, Do014947.1, Do014983.1, Do014984.1, Do014996.1, Do014997.1, Do015014.1, Do015015.1, Do015016.1, Do015026.1, Do015031.1,
Do015033.1, Do015037.1, Do015084.1, Do015105.1, Do015111.1, Do015136.1, Do015141.1, Do015155.1, Do015170.1, Do015178.1, Do015225.1, Do015278.1, Do015302.1, Do015310.1, Do015311.1, Do015328.1, Do015346.1, Do015376.1, Do015402.1, Do015465.1, Do015466.1, Do015478.1, Do015489.1, Do015513.1, Do015522.1,
Do015538.1, Do015556.1, Do015557.1, Do015562.1, Do015565.1, Do015570.1, Do015577.1, Do015582.1, Do015594.1, Do015608.1, Do015616.1, Do015620.1, Do015633.1, Do015643.1, Do015686.1, Do015689.1, Do015711.1, Do015715.1, Do015748.1, Do015792.1, Do015820.1, Do015829.1, Do015832.1, Do015847.1, Do015848.1,
Do015853.1, Do015873.1, Do015880.1, Do015881.1, Do015910.1, Do015916.1, Do015978.1, Do016000.1, Do016010.1, Do016042.1, Do016058.1, Do016080.1, Do016095.1, Do016102.1, Do016108.1, Do016126.1, Do016128.1, Do016139.1, Do016146.1, Do016174.1, Do016184.1, Do016220.1, Do016230.1, Do016241.1, Do016269.1,
Do016274.1, Do016290.1, Do016331.1, Do016350.1, Do016365.1, Do016388.1, Do016400.1, Do016408.1, Do016411.1, Do016469.1, Do016478.1, Do016519.1, Do016524.1, Do016537.1, Do016543.1, Do016550.1, Do016552.1, Do016555.1, Do016557.1, Do016581.1, Do016604.1, Do016635.1, Do016662.1, Do016673.1, Do016685.1,
Do016687.1, Do016702.1, Do016709.1, Do016729.1, Do016742.1, Do016751.1, Do016770.1, Do016786.1, Do016792.1, Do016797.1, Do016817.1, Do016837.1, Do016864.1, Do016896.1, Do016911.1, Do016915.1, Do016924.1, Do016929.1, Do016943.1, Do016961.1, Do016968.1, Do017023.1, Do017030.1, Do017033.1, Do017044.1,
Do017067.1, Do017071.1, Do017081.1, Do017089.1, Do017100.1, Do017110.1, Do017123.1, Do017166.1, Do017178.1, Do017207.1, Do017236.1, Do017273.1, Do017279.1, Do017298.1, Do017303.1, Do017326.1, Do017335.1, Do017351.1, Do017363.1, Do017374.1, Do017380.1, Do017393.1, Do017430.1, Do017431.1, Do017460.1,
Do017470.1, Do017549.1, Do017556.1, Do017615.1, Do017620.1, Do017633.1, Do017640.1, Do017652.1, Do017668.1, Do017672.1, Do017723.1, Do017730.1, Do017732.1, Do017743.1, Do017772.1, Do017788.1, Do017794.1, Do017828.1, Do017849.1, Do017853.1, Do017865.1, Do017878.1, Do017902.1, Do017903.1, Do017923.1,
Do017967.1, Do017969.1, Do017978.1, Do017984.1, Do017986.1, Do017996.1, Do018008.1, Do018015.1, Do018017.1, Do018045.1, Do018060.1, Do018066.1, Do018075.1, Do018113.1, Do018132.1, Do018166.1, Do018205.1, Do018243.1, Do018249.1, Do018252.1, Do018262.1, Do018313.1, Do018376.1, Do018389.1, Do018396.1,
Do018449.1, Do018462.1, Do018465.1, Do018470.1, Do018533.1, Do018538.1, Do018561.1, Do018575.1, Do018613.1, Do018618.1, Do018667.1, Do018693.1, Do018718.1, Do018755.1, Do018771.1, Do018773.1, Do018809.1, Do018814.1, Do018826.1, Do018839.1, Do018851.1, Do018861.1, Do018878.1, Do018912.1, Do018913.1,
Do018959.1, Do018968.1, Do019007.1, Do019008.1, Do019033.1, Do019048.1, Do019071.1, Do019074.1, Do019099.1, Do019105.1, Do019106.1, Do019118.1, Do019125.1, Do019161.1, Do019185.1, Do019188.1, Do019189.1, Do019208.1, Do019225.1, Do019244.1, Do019280.1, Do019286.1, Do019293.1, Do019323.1, Do019332.1,
Do019362.1, Do019417.1, Do019446.1, Do019462.1, Do019500.1, Do019564.1, Do019570.1, Do019576.1, Do019581.1, Do019601.1, Do019609.1, Do019616.1, Do019618.1, Do019621.1, Do019626.1, Do019641.1, Do019663.1, Do019671.1, Do019676.1, Do019691.1, Do019708.1, Do019749.1, Do019758.1, Do019775.1, Do019799.1,
Do019815.1, Do019831.1, Do019840.1, Do019841.1, Do019861.1, Do019869.1, Do019870.1, Do019874.1, Do019913.1, Do019954.1, Do019956.1, Do019958.1, Do019973.1, Do019986.1, Do019988.1, Do019991.1, Do019995.1, Do020015.1, Do020040.1, Do020075.1, Do020087.1, Do020125.1, Do020148.1, Do020168.1, Do020173.1,
Do020182.1, Do020208.1, Do020223.1, Do020258.1, Do020265.1, Do020268.1, Do020311.1, Do020315.1, Do020323.1, Do020354.1, Do020388.1, Do020429.1, Do020446.1, Do020482.1, Do020510.1, Do020528.1, Do020529.1, Do020554.1, Do020578.1, Do020586.1, Do020587.1, Do020593.1, Do020602.1, Do020605.1, Do020613.1,
Do020617.1, Do020620.1, Do020624.1, Do020656.1, Do020664.1, Do020694.1, Do020699.1, Do020734.1, Do020756.1, Do020759.1, Do020760.1, Do020774.1, Do020775.1, Do020776.1, Do020778.1, Do020799.1, Do020856.1, Do020869.1, Do020883.1, Do020917.1, Do020920.1, Do020936.1, Do020953.1, Do020964.1, Do020975.1,
Do020987.1, Do021010.1, Do021012.1, Do021018.1, Do021039.1, Do021052.1, Do021053.1, Do021106.1, Do021114.1, Do021171.1, Do021180.1, Do021186.1, Do021225.1, Do021234.1, Do021242.1, Do021251.1, Do021253.1, Do021263.1, Do021276.1, Do021278.1, Do021299.1, Do021302.1, Do021307.1, Do021336.1, Do021340.1,
Do021346.1, Do021348.1, Do021353.1, Do021366.1, Do021379.1, Do021384.1, Do021402.1, Do021416.1, Do021421.1, Do021458.1, Do021460.1, Do021462.1, Do021472.1, Do021499.1, Do021501.1, Do021503.1, Do021505.1, Do021525.1, Do021536.1, Do021565.1, Do021570.1, Do021571.1, Do021578.1, Do021580.1, Do021581.1,
Do021588.1, Do021608.1, Do021620.1, Do021641.1, Do021645.1, Do021646.1, Do021649.1, Do021663.1, Do021692.1, Do021699.1, Do021742.1, Do021745.1, Do021765.1, Do021780.1, Do021783.1, Do021808.1, Do021814.1, Do021835.1, Do021839.1, Do021853.1, Do021869.1, Do021884.1, Do021901.1, Do021945.1, Do021953.1,
Do021986.1, Do021987.1, Do021999.1, Do022020.1, Do022087.1, Do022102.1, Do022123.1, Do022135.1, Do022140.1, Do022156.1, Do022171.1, Do022179.1, Do022200.1, Do022211.1, Do022227.1, Do022235.1, Do022259.1, Do022291.1, Do022315.1, Do022321.1, Do022326.1, Do022376.1, Do022377.1, Do022391.1, Do022398.1,
Do022400.1, Do022415.1, Do022426.1, Do022439.1, Do022452.1, Do022461.1, Do022485.1, Do022496.1, Do022513.1, Do022534.1, Do022541.1, Do022542.1, Do022566.1, Do022576.1, Do022593.1, Do022605.1, Do022634.1, Do022637.1, Do022657.1, Do022660.1, Do022672.1, Do022687.1, Do022726.1, Do022747.1, Do022799.1,
Do022856.1, Do022871.1, Do022874.1, Do022876.1, Do022895.1, Do022906.1, Do022910.1, Do022916.1, Do022918.1, Do022929.1, Do022959.1, Do022980.1, Do023031.1, Do023047.1, Do023055.1, Do023062.1, Do023079.1, Do023089.1, Do023090.1, Do023111.1, Do023116.1, Do023120.1, Do023130.1, Do023135.1, Do023169.1,
Do023211.1, Do023222.1, Do023228.1, Do023236.1, Do023251.1, Do023311.1, Do023330.1, Do023362.1, Do023366.1, Do023386.1, Do023388.1, Do023405.1, Do023408.1, Do023421.1, Do023432.1, Do023435.1, Do023438.1, Do023440.1, Do023453.1, Do023454.1, Do023465.1, Do023486.1, Do023522.1, Do023534.1, Do023539.1,
Do023588.1, Do023619.1, Do023642.1, Do023644.1, Do023706.1, Do023715.1, Do023719.1, Do023723.1, Do023774.1, Do023784.1, Do023789.1, Do023805.1, Do023819.1, Do023870.1, Do023883.1, Do023973.1, Do024018.1, Do024036.1, Do024040.1, Do024052.1, Do024074.1, Do024083.1, Do024090.1, Do024092.1, Do024103.1,
Do024113.1, Do024118.1, Do024123.1, Do024138.1, Do024153.1, Do024160.1, Do024169.1, Do024182.1, Do024193.1, Do024208.1, Do024263.1, Do024286.1, Do024290.1, Do024292.1, Do024325.1, Do024326.1, Do024394.1, Do024398.1, Do024455.1, Do024481.1, Do024496.1, Do024523.1, Do024531.1, Do024546.1, Do024572.1,
Do024576.1, Do024607.1, Do024614.1, Do024619.1, Do024648.1, Do024716.1, Do024759.1, Do024768.1, Do024786.1, Do024789.1, Do024849.1, Do024868.1, Do024883.1, Do024897.1, Do024908.1, Do024950.1, Do024954.1, Do024974.1, Do024999.1, Do025008.1, Do025010.1, Do025028.1, Do025044.1, Do025047.1, Do025065.1,
Do025087.1, Do025089.1, Do025117.1, Do025135.1, Do025180.1, Do025187.1, Do025206.1, Do025225.1, Do025229.1, Do025257.1, Do025261.1, Do025271.1, Do025286.1, Do025288.1, Do025302.1, Do025304.1, Do025307.1, Do025310.1, Do025323.1, Do025335.1, Do025387.1, Do025404.1, Do025437.1, Do025441.1, Do025450.1,
Do025494.1, Do025501.1, Do025518.1, Do025532.1, Do025545.1, Do025552.1, Do025572.1, Do025617.1, Do025618.1, Do025642.1, Do025651.1, Do025653.1, Do025654.1, Do025670.1, Do025671.1, Do025676.1, Do025692.1, Do025723.1, Do025745.1, Do025747.1, Do025752.1, Do025753.1, Do025768.1, Do025772.1, Do025786.1,
Do025788.1, Do025830.1, Do025847.1, Do025861.1, Do025897.1, Do025916.1, Do025937.1, Do025938.1, Do025940.1, Do025965.1, Do025977.1, Do025997.1, Do026001.1, Do026024.1, Do026026.1, Do026068.1, Do026070.1, Do026085.1, Do026092.1, Do026099.1, Do026118.1, Do026122.1, Do026125.1, Do026145.1, Do026169.1,
Do026204.1, Do026205.1, Do026223.1, Do026273.1, Do026315.1, Do026317.1, Do026347.1, Do026351.1, Do026363.1, Do026369.1, Do026404.1, Do026417.1, Do026418.1, Do026445.1, Do026451.1, Do026461.1, Do026489.1, Do026513.1, Do026514.1, Do026562.1, Do026568.1, Do026574.1, Do026608.1, Do026609.1, Do026636.1,
Do026659.1, Do026702.1, Do026707.1, Do026708.1, Do026710.1, Do026727.1, Do026735.1, Do026742.1, Do026773.1, Do026797.1, Do026803.1, Do026850.1, Do026870.1, Do026880.1, Do026887.1, Do026904.1, Do026938.1, Do026942.1, Do026952.1, Do026983.1, Do026997.1, Do026998.1, Do027032.1, Do027040.1, Do027046.1,
Do027096.1, Do027121.1, Do027122.1, Do027128.1, Do027154.1, Do027175.1, Do027191.1, Do027192.1, Do027224.1, Do027236.1, Do027256.1, Do027257.1, Do027268.1, Do027270.1, Do027285.1, Do027305.1, Do027321.1, Do027325.1, Do027333.1, Do027345.1, Do027365.1, Do027372.1, Do027376.1, Do027379.1, Do027380.1,
Do027400.1, Do027402.1, Do027418.1, Do027435.1, Do027437.1, Do027438.1, Do027453.1, Do027454.1, Do027462.1, Do027467.1, Do027491.1, Do027498.1, Do027499.1, Do027507.1, Do027510.1, Do027541.1, Do027551.1, Do027559.1, Do027563.1, Do027584.1, Do027589.1, Do027637.1, Do027643.1, Do027654.1, Do027696.1,
Do027698.1, Do027707.1, Do027724.1, Do027740.1, Do027745.1, Do027799.1, Do027814.1, Do027840.1, Do027852.1, Do027855.1, Do027863.1, Do027892.1, Do027894.1, Do027958.1, Do027984.1, Do027986.1, Do027987.1, Do028046.1, Do028050.1, Do028075.1, Do028088.1, Do028107.1, Do028112.1, Do028142.1, Do028184.1,
Do028189.1, Do028200.1, Do028202.1, Do028213.1, Do028268.1, Do028278.1, Do028280.1, Do028285.1, Do028311.1, Do028316.1, Do028336.1, Do028373.1, Do028379.1, Do028412.1, Do028445.1, Do028458.1, Do028474.1, Do028503.1, Do028513.1, Do028535.1, Do028547.1, Do028551.1, Do028563.1, Do028583.1, Do028607.1,
Do028615.1, Do028619.1, Do028630.1, Do028682.1, Do028702.1, Do028705.1, Do028724.1, Do028767.1, Do028783.1, Do028786.1, Do028789.1, Do028798.1, Do028808.1, Do028811.1, Do028816.1, Do028832.1, Do028866.1, Do028892.1, Do028905.1, Do028916.1, Do028926.1, Do028933.1, Do028976.1, Do029000.1, Do029001.1,
Do029017.1, Do029023.1, Do029035.1, Do029039.1, Do029043.1, Do029056.1, Do029057.1, Do029058.1, Do029072.1, Do029074.1, Do029137.1, Do029152.1, Do029179.1, Do029192.1, Do029193.1, Do029226.1, Do029256.1, Do029267.1, Do029318.1, Do029398.1, Do029401.1, Do029478.1, Do029488.1, Do029503.1, Do029531.1,
Do029540.1, Do029561.1, Do029568.1, Do029585.1, Do029624.1, Do029640.1, Do029667.1, Do029678.1, Do029681.1, Do029682.1, Do029711.1, Do029712.1, Do029715.1, Do029748.1, Do029755.1, Do029756.1, Do029762.1, Do029785.1, Do029857.1, Do029862.1, Do029872.1, Do029873.1, Do029911.1, Do029970.1, Do029984.1,
Do029987.1, Do030006.1, Do030012.1, Do030019.1, Do030051.1, Do030058.1, Do030091.1
